Oxidative phosphorylation in Saccharomyces cerevisiae S288C (part 21 of 21)
Subsystem of PanModelwithfullOG (Yeast-Species-GEMs, pan), a genome-scale metabolic model of Saccharomyces cerevisiae S288C. It holds 15 reactions and 165 genes.

(continued) or (yHAB133_Kazachstania_unispora@Seq_160 and yHMPu5000035662_Meyerozyma_caribbica@Seq_994 and QCR7 and RIP1 and CYC7 and QCR6 and QCR9 and QCR10 and yHAB155_Kazachstania_spencerorum@Seq_2460 and yHMPu5000034631_Martiniozyma_abiesophila@Seq_2720 and QCR2) or (yHAB133_Kazachstania_unispora@Seq_160 and yHMPu5000035662_Meyerozyma_caribbica@Seq_994 and QCR7 and RIP1 and CYC7 and QCR6 and QCR9 and QCR10 and yHAB155_Kazachstania_spencerorum@Seq_2460 and yHMPu5000034947_Ambrosiozyma_philentoma@Seq_4229 and QCR2) or (yHAB133_Kazachstania_unispora@Seq_160 and yHMPu5000035662_Meyerozyma_caribbica@Seq_994 and QCR7 and RIP1 and yHAB134_Kazachstania_turicensis@Seq_5330 and QCR6 and QCR9 and QCR10 and QCR8 and CYT1 and QCR2) or (yHAB133_Kazachstania_unispora@Seq_160 and yHMPu5000035662_Meyerozyma_caribbica@Seq_994 and QCR7 and RIP1 and yHAB134_Kazachstania_turicensis@Seq_5330 and QCR6 and QCR9 and QCR10 and QCR8 and yHMPu5000034631_Martiniozyma_abiesophila@Seq_2720 and QCR2) or (yHAB133_Kazachstania_unispora@Seq_160 and yHMPu5000035662_Meyerozyma_caribbica@Seq_994 and QCR7 and RIP1 and yHAB134_Kazachstania_turicensis@Seq_5330 and QCR6 and QCR9 and QCR10 and QCR8 and yHMPu5000034947_Ambrosiozyma_philentoma@Seq_4229 and QCR2) or (yHAB133_Kazachstania_unispora@Seq_160 and yHMPu5000035662_Meyerozyma_caribbica@Seq_994 and QCR7 and RIP1 and yHAB134_Kazachstania_turicensis@Seq_5330 and QCR6 and QCR9 and QCR10 and yHAB155_Kazachstania_spencerorum@Seq_2460 and CYT1 and QCR2) or (yHAB133_Kazachstania_unispora@Seq_160 and yHMPu5000035662_Meyerozyma_caribbica@Seq_994 and QCR7 and RIP1 and yHAB134_Kazachstania_turicensis@Seq_5330 and QCR6 and QCR9 and QCR10 and yHAB155_Kazachstania_spencerorum@Seq_2460 and yHMPu5000034631_Martiniozyma_abiesophila@Seq_2720 and QCR2) or (yHAB133_Kazachstania_unispora@Seq_160 and yHMPu5000035662_Meyerozyma_caribbica@Seq_994 and QCR7 and RIP1 and yHAB134_Kazachstania_turicensis@Seq_5330 and QCR6 and QCR9 and QCR10 and yHAB155_Kazachstania_spencerorum@Seq_2460 and yHMPu5000034947_Ambrosiozyma_philentoma@Seq_4229 and QCR2) or (yHMPu5000034635_Nadsonia_fulvescens@Seq_3130 and COR1 and QCR7 and Metschnikowia_dekortum@Seq_281 and CYC7 and QCR6 and QCR9 and QCR10 and QCR8 and CYT1 and QCR2) or (yHMPu5000034635_Nadsonia_fulvescens@Seq_3130 and COR1 and QCR7 and Metschnikowia_dekortum@Seq_281 and CYC7 and QCR6 and QCR9 and QCR10 and QCR8 and yHMPu5000034631_Martiniozyma_abiesophila@Seq_2720 and QCR2) or (yHMPu5000034635_Nadsonia_fulvescens@Seq_3130 and COR1 and QCR7 and Metschnikowia_dekortum@Seq_281 and CYC7 and QCR6 and QCR9 and QCR10 and QCR8 and yHMPu5000034947_Ambrosiozyma_philentoma@Seq_4229 and QCR2) or (yHMPu5000034635_Nadsonia_fulvescens@Seq_3130 and COR1 and QCR7 and Metschnikowia_dekortum@Seq_281 and CYC7 and QCR6 and QCR9 and QCR10 and yHAB155_Kazachstania_spencerorum@Seq_2460 and CYT1 and QCR2) or (yHMPu5000034635_Nadsonia_fulvescens@Seq_3130 and COR1 and QCR7 and Metschnikowia_dekortum@Seq_281 and CYC7 and QCR6 and QCR9 and QCR10 and yHAB155_Kazachstania_spencerorum@Seq_2460 and yHMPu5000034631_Martiniozyma_abiesophila@Seq_2720 and QCR2) or (yHMPu5000034635_Nadsonia_fulvescens@Seq_3130 and COR1 and QCR7 and Metschnikowia_dekortum@Seq_281 and CYC7 and QCR6 and QCR9 and QCR10 and yHAB155_Kazachstania_spencerorum@Seq_2460 and yHMPu5000034947_Ambrosiozyma_philentoma@Seq_4229 and QCR2) or (yHMPu5000034635_Nadsonia_fulvescens@Seq_3130 and COR1 and QCR7 and Metschnikowia_dekortum@Seq_281 and yHAB134_Kazachstania_turicensis@Seq_5330 and QCR6 and QCR9 and QCR10 and QCR8 and CYT1 and QCR2) or (yHMPu5000034635_Nadsonia_fulvescens@Seq_3130 and COR1 and QCR7 and Metschnikowia_dekortum@Seq_281 and yHAB134_Kazachstania_turicensis@Seq_5330 and QCR6 and QCR9 and QCR10 and QCR8 and yHMPu5000034631_Martiniozyma_abiesophila@Seq_2720 and QCR2) or (yHMPu5000034635_Nadsonia_fulvescens@Seq_3130 and COR1 and QCR7 and Metschnikowia_dekortum@Seq_281 and yHAB134_Kazachstania_turicensis@Seq_5330 and QCR6 and QCR9 and QCR10 and QCR8 and yHMPu5000034947_Ambrosiozyma_philentoma@Seq_4229 and QCR2) or (yHMPu5000034635_Nadsonia_fulvescens@Seq_3130 and COR1 and QCR7 and Metschnikowia_dekortum@Seq_281 and yHAB134_Kazachstania_turicensis@Seq_5330 and QCR6 and QCR9 and QCR10 and yHAB155_Kazachstania_spencerorum@Seq_2460 and CYT1 and QCR2) or (yHMPu5000034635_Nadsonia_fulvescens@Seq_3130 and COR1 and QCR7 and Metschnikowia_dekortum@Seq_281 and yHAB134_Kazachstania_turicensis@Seq_5330 and QCR6 and QCR9 and QCR10 and yHAB155_Kazachstania_spencerorum@Seq_2460 and yHMPu5000034631_Martiniozyma_abiesophila@Seq_2720 and QCR2) or (yHMPu5000034635_Nadsonia_fulvescens@Seq_3130 and COR1 and QCR7 and Metschnikowia_dekortum@Seq_281 and yHAB134_Kazachstania_turicensis@Seq_5330 and QCR6 and QCR9 and QCR10 and yHAB155_Kazachstania_spencerorum@Seq_2460 and yHMPu5000034947_Ambrosiozyma_philentoma@Seq_4229 and QCR2) or (yHMPu5000034635_Nadsonia_fulvescens@Seq_3130 and COR1 and QCR7 and RIP1 and CYC7 and QCR6 and QCR9 and QCR10 and QCR8 and CYT1 and QCR2) or (yHMPu5000034635_Nadsonia_fulvescens@Seq_3130 and COR1 and QCR7 and RIP1 and CYC7 and QCR6 and QCR9 and QCR10 and QCR8 and yHMPu5000034631_Martiniozyma_abiesophila@Seq_2720 and QCR2) or (yHMPu5000034635_Nadsonia_fulvescens@Seq_3130 and COR1 and QCR7 and RIP1 and CYC7 and QCR6 and QCR9 and QCR10 and QCR8 and yHMPu5000034947_Ambrosiozyma_philentoma@Seq_4229 and QCR2) or (yHMPu5000034635_Nadsonia_fulvescens@Seq_3130 and COR1 and QCR7 and RIP1 and CYC7 and QCR6 and QCR9 and QCR10 and yHAB155_Kazachstania_spencerorum@Seq_2460 and CYT1 and QCR2) or (yHMPu5000034635_Nadsonia_fulvescens@Seq_3130 and COR1 and QCR7 and RIP1 and CYC7 and QCR6 and QCR9 and QCR10 and yHAB155_Kazachstania_spencerorum@Seq_2460 and yHMPu5000034631_Martiniozyma_abiesophila@Seq_2720 and QCR2) or (yHMPu5000034635_Nadsonia_fulvescens@Seq_3130 and COR1 and QCR7 and RIP1 and CYC7 and QCR6 and QCR9 and QCR10 and yHAB155_Kazachstania_spencerorum@Seq_2460 and yHMPu5000034947_Ambrosiozyma_philentoma@Seq_4229 and QCR2) or (yHMPu5000034635_Nadsonia_fulvescens@Seq_3130 and COR1 and QCR7 and RIP1 and yHAB134_Kazachstania_turicensis@Seq_5330 and QCR6 and QCR9 and QCR10 and QCR8 and CYT1 and QCR2) or (yHMPu5000034635_Nadsonia_fulvescens@Seq_3130 and COR1 and QCR7 and RIP1 and yHAB134_Kazachstania_turicensis@Seq_5330 and QCR6 and QCR9 and QCR10 and QCR8 and yHMPu5000034631_Martiniozyma_abiesophila@Seq_2720 and QCR2) or (yHMPu5000034635_Nadsonia_fulvescens@Seq_3130 and COR1 and QCR7 and RIP1 and yHAB134_Kazachstania_turicensis@Seq_5330 and QCR6 and QCR9 and QCR10 and QCR8 and yHMPu5000034947_Ambrosiozyma_philentoma@Seq_4229 and QCR2) or (yHMPu5000034635_Nadsonia_fulvescens@Seq_3130 and COR1 and QCR7 and RIP1 and yHAB134_Kazachstania_turicensis@Seq_5330 and QCR6 and QCR9 and QCR10 and yHAB155_Kazachstania_spencerorum@Seq_2460 and CYT1 and QCR2) or (yHMPu5000034635_Nadsonia_fulvescens@Seq_3130 and COR1 and QCR7 and RIP1 and yHAB134_Kazachstania_turicensis@Seq_5330 and QCR6 and QCR9 and QCR10 and yHAB155_Kazachstania_spencerorum@Seq_2460 and yHMPu5000034631_Martiniozyma_abiesophila@Seq_2720 and QCR2) or (yHMPu5000034635_Nadsonia_fulvescens@Seq_3130 and COR1 and QCR7 and RIP1 and yHAB134_Kazachstania_turicensis@Seq_5330 and QCR6 and QCR9 and QCR10 and yHAB155_Kazachstania_spencerorum@Seq_2460 and yHMPu5000034947_Ambrosiozyma_philentoma@Seq_4229 and QCR2) or (yHMPu5000034635_Nadsonia_fulvescens@Seq_3130 and yHMPu5000035662_Meyerozyma_caribbica@Seq_994 and QCR7 and Metschnikowia_dekortum@Seq_281 and CYC7 and QCR6 and QCR9 and QCR10 and QCR8 and CYT1 and QCR2) or (yHMPu5000034635_Nadsonia_fulvescens@Seq_3130 and yHMPu5000035662_Meyerozyma_caribbica@Seq_994 and QCR7 and Metschnikowia_dekortum@Seq_281 and CYC7 and QCR6 and QCR9 and QCR10 and QCR8 and yHMPu5000034631_Martiniozyma_abiesophila@Seq_2720 and QCR2) or (yHMPu5000034635_Nadsonia_fulvescens@Seq_3130 and yHMPu5000035662_Meyerozyma_caribbica@Seq_994 and QCR7 and Metschnikowia_dekortum@Seq_281 and CYC7 and QCR6 and QCR9 and QCR10 and QCR8 and yHMPu5000034947_Ambrosiozyma_philentoma@Seq_4229 and QCR2) or (yHMPu5000034635_Nadsonia_fulvescens@Seq_3130 and yHMPu5000035662_Meyerozyma_caribbica@Seq_994 and QCR7 and Metschnikowia_dekortum@Seq_281 and CYC7 and QCR6 and QCR9 and QCR10 and yHAB155_Kazachstania_spencerorum@Seq_2460 and CYT1 and QCR2) or (yHMPu5000034635_Nadsonia_fulvescens@Seq_3130 and yHMPu5000035662_Meyerozyma_caribbica@Seq_994 and QCR7 and Metschnikowia_dekortum@Seq_281 and CYC7 and QCR6 and QCR9 and QCR10 and yHAB155_Kazachstania_spencerorum@Seq_2460 and yHMPu5000034631_Martiniozyma_abiesophila@Seq_2720 and QCR2) or (yHMPu5000034635_Nadsonia_fulvescens@Seq_3130 and yHMPu5000035662_Meyerozyma_caribbica@Seq_994 and QCR7 and Metschnikowia_dekortum@Seq_281 and CYC7 and QCR6 and QCR9 and QCR10 and yHAB155_Kazachstania_spencerorum@Seq_2460 and yHMPu5000034947_Ambrosiozyma_philentoma@Seq_4229 and QCR2) or (yHMPu5000034635_Nadsonia_fulvescens@Seq_3130 and yHMPu5000035662_Meyerozyma_caribbica@Seq_994 and QCR7 and Metschnikowia_dekortum@Seq_281 and yHAB134_Kazachstania_turicensis@Seq_5330 and QCR6 and QCR9 and QCR10 and QCR8 and CYT1 and QCR2) or (yHMPu5000034635_Nadsonia_fulvescens@Seq_3130 and yHMPu5000035662_Meyerozyma_caribbica@Seq_994 and QCR7 and Metschnikowia_dekortum@Seq_281 and yHAB134_Kazachstania_turicensis@Seq_5330 and QCR6 and QCR9 and QCR10 and QCR8 and yHMPu5000034631_Martiniozyma_abiesophila@Seq_2720 and QCR2) or (yHMPu5000034635_Nadsonia_fulvescens@Seq_3130 and yHMPu5000035662_Meyerozyma_caribbica@Seq_994 and QCR7 and Metschnikowia_dekortum@Seq_281 and yHAB134_Kazachstania_turicensis@Seq_5330 and QCR6 and QCR9 and QCR10 and QCR8 and yHMPu5000034947_Ambrosiozyma_philentoma@Seq_4229 and QCR2) or (yHMPu5000034635_Nadsonia_fulvescens@Seq_3130 and yHMPu5000035662_Meyerozyma_caribbica@Seq_994 and QCR7 and Metschnikowia_dekortum@Seq_281 and yHAB134_Kazachstania_turicensis@Seq_5330 and QCR6 and QCR9 and QCR10 and yHAB155_Kazachstania_spencerorum@Seq_2460 and CYT1 and QCR2) or (yHMPu5000034635_Nadsonia_fulvescens@Seq_3130 and yHMPu5000035662_Meyerozyma_caribbica@Seq_994 and QCR7 and Metschnikowia_dekortum@Seq_281 and yHAB134_Kazachstania_turicensis@Seq_5330 and QCR6 and QCR9 and QCR10 and yHAB155_Kazachstania_spencerorum@Seq_2460 and yHMPu5000034631_Martiniozyma_abiesophila@Seq_2720 and QCR2) or (yHMPu5000034635_Nadsonia_fulvescens@Seq_3130 and yHMPu5000035662_Meyerozyma_caribbica@Seq_994 and QCR7 and Metschnikowia_dekortum@Seq_281 and yHAB134_Kazachstania_turicensis@Seq_5330 and QCR6 and QCR9 and QCR10 and yHAB155_Kazachstania_spencerorum@Seq_2460 and yHMPu5000034947_Ambrosiozyma_philentoma@Seq_4229 and QCR2) or (yHMPu5000034635_Nadsonia_fulvescens@Seq_3130 and yHMPu5000035662_Meyerozyma_caribbica@Seq_994 and QCR7 and RIP1 and CYC7 and QCR6 and QCR9 and QCR10 and QCR8 and CYT1 and QCR2) or (yHMPu5000034635_Nadsonia_fulvescens@Seq_3130 and yHMPu5000035662_Meyerozyma_caribbica@Seq_994 and QCR7 and RIP1 and CYC7 and QCR6 and QCR9 and QCR10 and QCR8 and yHMPu5000034631_Martiniozyma_abiesophila@Seq_2720 and QCR2) or (yHMPu5000034635_Nadsonia_fulvescens@Seq_3130 and yHMPu5000035662_Meyerozyma_caribbica@Seq_994 and QCR7 and RIP1 and CYC7 and QCR6 and QCR9 and QCR10 and QCR8 and yHMPu5000034947_Ambrosiozyma_philentoma@Seq_4229 and QCR2) or (yHMPu5000034635_Nadsonia_fulvescens@Seq_3130 and yHMPu5000035662_Meyerozyma_caribbica@Seq_994 and QCR7 and RIP1 and CYC7 and QCR6 and QCR9 and QCR10 and yHAB155_Kazachstania_spencerorum@Seq_2460 and CYT1 and QCR2) or (yHMPu5000034635_Nadsonia_fulvescens@Seq_3130 and yHMPu5000035662_Meyerozyma_caribbica@Seq_994 and QCR7 and RIP1 and CYC7 and QCR6 and QCR9 and QCR10 and yHAB155_Kazachstania_spencerorum@Seq_2460 and yHMPu5000034631_Martiniozyma_abiesophila@Seq_2720 and QCR2) or (yHMPu5000034635_Nadsonia_fulvescens@Seq_3130 and yHMPu5000035662_Meyerozyma_caribbica@Seq_994 and QCR7 and RIP1 and CYC7 and QCR6 and QCR9 and QCR10 and yHAB155_Kazachstania_spencerorum@Seq_2460 and yHMPu5000034947_Ambrosiozyma_philentoma@Seq_4229 and QCR2) or (yHMPu5000034635_Nadsonia_fulvescens@Seq_3130 and yHMPu5000035662_Meyerozyma_caribbica@Seq_994 and QCR7 and RIP1 and yHAB134_Kazachstania_turicensis@Seq_5330 and QCR6 and QCR9 and QCR10 and QCR8 and CYT1 and QCR2) or (yHMPu5000034635_Nadsonia_fulvescens@Seq_3130 and yHMPu5000035662_Meyerozyma_caribbica@Seq_994 and QCR7 and RIP1 and yHAB134_Kazachstania_turicensis@Seq_5330 and QCR6 and QCR9 and QCR10 and QCR8 and yHMPu5000034631_Martiniozyma_abiesophila@Seq_2720 and QCR2) or (yHMPu5000034635_Nadsonia_fulvescens@Seq_3130 and yHMPu5000035662_Meyerozyma_caribbica@Seq_994 and QCR7 and RIP1 and yHAB134_Kazachstania_turicensis@Seq_5330 and QCR6 and QCR9 and QCR10 and QCR8 and yHMPu5000034947_Ambrosiozyma_philentoma@Seq_4229 and QCR2) or (yHMPu5000034635_Nadsonia_fulvescens@Seq_3130 and yHMPu5000035662_Meyerozyma_caribbica@Seq_994 and QCR7 and RIP1 and yHAB134_Kazachstania_turicensis@Seq_5330 and QCR6 and QCR9 and QCR10 and yHAB155_Kazachstania_spencerorum@Seq_2460 and CYT1 and QCR2) or (yHMPu5000034635_Nadsonia_fulvescens@Seq_3130 and yHMPu5000035662_Meyerozyma_caribbica@Seq_994 and QCR7 and RIP1 and yHAB134_Kazachstania_turicensis@Seq_5330 and QCR6 and QCR9 and QCR10 and yHAB155_Kazachstania_spencerorum@Seq_2460 and yHMPu5000034631_Martiniozyma_abiesophila@Seq_2720 and QCR2) or (yHMPu5000034635_Nadsonia_fulvescens@Seq_3130 and yHMPu5000035662_Meyerozyma_caribbica@Seq_994 and QCR7 and RIP1 and yHAB134_Kazachstania_turicensis@Seq_5330 and QCR6 and QCR9 and QCR10 and yHAB155_Kazachstania_spencerorum@Seq_2460 and yHMPu5000034947_Ambrosiozyma_philentoma@Seq_4229 and QCR2) or (yHMPu5000035652_Torulaspora_maleeae@Seq_4301 and COR1 and QCR7 and Metschnikowia_dekortum@Seq_281 and CYC7 and QCR6 and QCR9 and QCR10 and QCR8 and CYT1 and QCR2) or (yHMPu5000035652_Torulaspora_maleeae@Seq_4301 and COR1 and QCR7 and Metschnikowia_dekortum@Seq_281 and CYC7 and QCR6 and QCR9 and QCR10 and QCR8 and yHMPu5000034631_Martiniozyma_abiesophila@Seq_2720 and QCR2) or (yHMPu5000035652_Torulaspora_maleeae@Seq_4301 and COR1 and QCR7 and Metschnikowia_dekortum@Seq_281 and CYC7 and QCR6 and QCR9 and QCR10 and QCR8 and yHMPu5000034947_Ambrosiozyma_philentoma@Seq_4229 and QCR2) or (yHMPu5000035652_Torulaspora_maleeae@Seq_4301 and COR1 and QCR7 and Metschnikowia_dekortum@Seq_281 and CYC7 and QCR6 and QCR9 and QCR10 and yHAB155_Kazachstania_spencerorum@Seq_2460 and CYT1 and QCR2) or (yHMPu5000035652_Torulaspora_maleeae@Seq_4301 and COR1 and QCR7 and Metschnikowia_dekortum@Seq_281 and CYC7 and QCR6 and QCR9 and QCR10 and yHAB155_Kazachstania_spencerorum@Seq_2460 and yHMPu5000034631_Martiniozyma_abiesophila@Seq_2720 and QCR2) or (yHMPu5000035652_Torulaspora_maleeae@Seq_4301 and COR1 and QCR7 and Metschnikowia_dekortum@Seq_281 and CYC7 and QCR6 and QCR9 and QCR10 and yHAB155_Kazachstania_spencerorum@Seq_2460 and yHMPu5000034947_Ambrosiozyma_philentoma@Seq_4229 and QCR2) or (yHMPu5000035652_Torulaspora_maleeae@Seq_4301 and COR1 and QCR7 and Metschnikowia_dekortum@Seq_281 and yHAB134_Kazachstania_turicensis@Seq_5330 and QCR6 and QCR9 and QCR10 and QCR8 and CYT1 and QCR2) or (yHMPu5000035652_Torulaspora_maleeae@Seq_4301 and COR1 and QCR7 and Metschnikowia_dekortum@Seq_281 and yHAB134_Kazachstania_turicensis@Seq_5330 and QCR6 and QCR9 and QCR10 and QCR8 and yHMPu5000034631_Martiniozyma_abiesophila@Seq_2720 and QCR2) or (yHMPu5000035652_Torulaspora_maleeae@Seq_4301 and COR1 and QCR7 and Metschnikowia_dekortum@Seq_281 and yHAB134_Kazachstania_turicensis@Seq_5330 and QCR6 and QCR9 and QCR10 and QCR8 and yHMPu5000034947_Ambrosiozyma_philentoma@Seq_4229 and QCR2) or (yHMPu5000035652_Torulaspora_maleeae@Seq_4301 and COR1 and QCR7 and Metschnikowia_dekortum@Seq_281 and yHAB134_Kazachstania_turicensis@Seq_5330 and QCR6 and QCR9 and QCR10 and yHAB155_Kazachstania_spencerorum@Seq_2460 and CYT1 and QCR2) or (yHMPu5000035652_Torulaspora_maleeae@Seq_4301 and COR1 and QCR7 and Metschnikowia_dekortum@Seq_281 and yHAB134_Kazachstania_turicensis@Seq_5330 and QCR6 and QCR9 and QCR10 and yHAB155_Kazachstania_spencerorum@Seq_2460 and yHMPu5000034631_Martiniozyma_abiesophila@Seq_2720 and QCR2) or (yHMPu5000035652_Torulaspora_maleeae@Seq_4301 and COR1 and QCR7 and Metschnikowia_dekortum@Seq_281 and yHAB134_Kazachstania_turicensis@Seq_5330 and QCR6 and QCR9 and QCR10 and yHAB155_Kazachstania_spencerorum@Seq_2460 and yHMPu5000034947_Ambrosiozyma_philentoma@Seq_4229 and QCR2) or (yHMPu5000035652_Torulaspora_maleeae@Seq_4301 and COR1 and QCR7 and RIP1 and CYC7 and QCR6 and QCR9 and QCR10 and QCR8 and CYT1 and QCR2) or (yHMPu5000035652_Torulaspora_maleeae@Seq_4301 and COR1 and QCR7 and RIP1 and CYC7 and QCR6 and QCR9 and QCR10 and QCR8 and yHMPu5000034631_Martiniozyma_abiesophila@Seq_2720 and QCR2) or (yHMPu5000035652_Torulaspora_maleeae@Seq_4301 and COR1 and QCR7 and RIP1 and CYC7 and QCR6 and QCR9 and QCR10 and QCR8 and yHMPu5000034947_Ambrosiozyma_philentoma@Seq_4229 and QCR2) or (yHMPu5000035652_Torulaspora_maleeae@Seq_4301 and COR1 and QCR7 and RIP1 and CYC7 and QCR6 and QCR9 and QCR10 and yHAB155_Kazachstania_spencerorum@Seq_2460 and CYT1 and QCR2) or (yHMPu5000035652_Torulaspora_maleeae@Seq_4301 and COR1 and QCR7 and RIP1 and CYC7 and QCR6 and QCR9 and QCR10 and yHAB155_Kazachstania_spencerorum@Seq_2460 and yHMPu5000034631_Martiniozyma_abiesophila@Seq_2720 and QCR2) or (yHMPu5000035652_Torulaspora_maleeae@Seq_4301 and COR1 and QCR7 and RIP1 and CYC7 and QCR6 and QCR9 and QCR10 and yHAB155_Kazachstania_spencerorum@Seq_2460 and yHMPu5000034947_Ambrosiozyma_philentoma@Seq_4229 and QCR2) or (yHMPu5000035652_Torulaspora_maleeae@Seq_4301 and COR1 and QCR7 and RIP1 and yHAB134_Kazachstania_turicensis@Seq_5330 and QCR6 and QCR9 and QCR10 and QCR8 and CYT1 and QCR2) or (yHMPu5000035652_Torulaspora_maleeae@Seq_4301 and COR1 and QCR7 and RIP1 and yHAB134_Kazachstania_turicensis@Seq_5330 and QCR6 and QCR9 and QCR10 and QCR8 and yHMPu5000034631_Martiniozyma_abiesophila@Seq_2720 and QCR2) or (yHMPu5000035652_Torulaspora_maleeae@Seq_4301 and COR1 and QCR7 and RIP1 and yHAB134_Kazachstania_turicensis@Seq_5330 and QCR6 and QCR9 and QCR10 and QCR8 and yHMPu5000034947_Ambrosiozyma_philentoma@Seq_4229 and QCR2) or (yHMPu5000035652_Torulaspora_maleeae@Seq_4301 and COR1 and QCR7 and RIP1 and yHAB134_Kazachstania_turicensis@Seq_5330 and QCR6 and QCR9 and QCR10 and yHAB155_Kazachstania_spencerorum@Seq_2460 and CYT1 and QCR2) or (yHMPu5000035652_Torulaspora_maleeae@Seq_4301 and COR1 and QCR7 and RIP1 and yHAB134_Kazachstania_turicensis@Seq_5330 and QCR6 and QCR9 and QCR10 and yHAB155_Kazachstania_spencerorum@Seq_2460 and yHMPu5000034631_Martiniozyma_abiesophila@Seq_2720 and QCR2) or (yHMPu5000035652_Torulaspora_maleeae@Seq_4301 and COR1 and QCR7 and RIP1 and yHAB134_Kazachstania_turicensis@Seq_5330 and QCR6 and QCR9 and QCR10 and yHAB155_Kazachstania_spencerorum@Seq_2460 and yHMPu5000034947_Ambrosiozyma_philentoma@Seq_4229 and QCR2) or (yHMPu5000035652_Torulaspora_maleeae@Seq_4301 and yHMPu5000035662_Meyerozyma_caribbica@Seq_994 and QCR7 and Metschnikowia_dekortum@Seq_281 and CYC7 and QCR6 and QCR9 and QCR10 and QCR8 and CYT1 and QCR2) or (yHMPu5000035652_Torulaspora_maleeae@Seq_4301 and yHMPu5000035662_Meyerozyma_caribbica@Seq_994 and QCR7 and Metschnikowia_dekortum@Seq_281 and CYC7 and QCR6 and QCR9 and QCR10 and QCR8 and yHMPu5000034631_Martiniozyma_abiesophila@Seq_2720 and QCR2) or (yHMPu5000035652_Torulaspora_maleeae@Seq_4301 and yHMPu5000035662_Meyerozyma_caribbica@Seq_994 and QCR7 and Metschnikowia_dekortum@Seq_281 and CYC7 and QCR6 and QCR9 and QCR10 and QCR8 and yHMPu5000034947_Ambrosiozyma_philentoma@Seq_4229 and QCR2) or (yHMPu5000035652_Torulaspora_maleeae@Seq_4301 and yHMPu5000035662_Meyerozyma_caribbica@Seq_994 and QCR7 and Metschnikowia_dekortum@Seq_281 and CYC7 and QCR6 and QCR9 and QCR10 and yHAB155_Kazachstania_spencerorum@Seq_2460 and CYT1 and QCR2) or (yHMPu5000035652_Torulaspora_maleeae@Seq_4301 and yHMPu5000035662_Meyerozyma_caribbica@Seq_994 and QCR7 and Metschnikowia_dekortum@Seq_281 and CYC7 and QCR6 and QCR9 and QCR10 and yHAB155_Kazachstania_spencerorum@Seq_2460 and yHMPu5000034631_Martiniozyma_abiesophila@Seq_2720 and QCR2) or (yHMPu5000035652_Torulaspora_maleeae@Seq_4301 and yHMPu5000035662_Meyerozyma_caribbica@Seq_994 and QCR7 and Metschnikowia_dekortum@Seq_281 and CYC7 and QCR6 and QCR9 and QCR10 and yHAB155_Kazachstania_spencerorum@Seq_2460 and yHMPu5000034947_Ambrosiozyma_philentoma@Seq_4229 and QCR2) or (yHMPu5000035652_Torulaspora_maleeae@Seq_4301 and yHMPu5000035662_Meyerozyma_caribbica@Seq_994 and QCR7 and Metschnikowia_dekortum@Seq_281 and yHAB134_Kazachstania_turicensis@Seq_5330 and QCR6 and QCR9 and QCR10 and QCR8 and CYT1 and QCR2) or (yHMPu5000035652_Torulaspora_maleeae@Seq_4301 and yHMPu5000035662_Meyerozyma_caribbica@Seq_994 and QCR7 and Metschnikowia_dekortum@Seq_281 and yHAB134_Kazachstania_turicensis@Seq_5330 and QCR6 and QCR9 and QCR10 and QCR8 and yHMPu5000034631_Martiniozyma_abiesophila@Seq_2720 and QCR2) or (yHMPu5000035652_Torulaspora_maleeae@Seq_4301 and yHMPu5000035662_Meyerozyma_caribbica@Seq_994 and QCR7 and Metschnikowia_dekortum@Seq_281 and yHAB134_Kazachstania_turicensis@Seq_5330 and QCR6 and QCR9 and QCR10 and QCR8 and yHMPu5000034947_Ambrosiozyma_philentoma@Seq_4229 and QCR2) or (yHMPu5000035652_Torulaspora_maleeae@Seq_4301 and yHMPu5000035662_Meyerozyma_caribbica@Seq_994 and QCR7 and Metschnikowia_dekortum@Seq_281 and yHAB134_Kazachstania_turicensis@Seq_5330 and QCR6 and QCR9 and QCR10 and yHAB155_Kazachstania_spencerorum@Seq_2460 and CYT1 and QCR2) or (yHMPu5000035652_Torulaspora_maleeae@Seq_4301 and yHMPu5000035662_Meyerozyma_caribbica@Seq_994 and QCR7 and Metschnikowia_dekortum@Seq_281 and yHAB134_Kazachstania_turicensis@Seq_5330 and QCR6 and QCR9 and QCR10 and yHAB155_Kazachstania_spencerorum@Seq_2460 and yHMPu5000034631_Martiniozyma_abiesophila@Seq_2720 and QCR2) or (yHMPu5000035652_Torulaspora_maleeae@Seq_4301 and yHMPu5000035662_Meyerozyma_caribbica@Seq_994 and QCR7 and Metschnikowia_dekortum@Seq_281 and yHAB134_Kazachstania_turicensis@Seq_5330 and QCR6 and QCR9 and QCR10 and yHAB155_Kazachstania_spencerorum@Seq_2460 and yHMPu5000034947_Ambrosiozyma_philentoma@Seq_4229 and QCR2) or (yHMPu5000035652_Torulaspora_maleeae@Seq_4301 and yHMPu5000035662_Meyerozyma_caribbica@Seq_994 and QCR7 and RIP1 and CYC7 and QCR6 and QCR9 and QCR10 and QCR8 and CYT1 and QCR2) or (yHMPu5000035652_Torulaspora_maleeae@Seq_4301 and yHMPu5000035662_Meyerozyma_caribbica@Seq_994 and QCR7 and RIP1 and CYC7 and QCR6 and QCR9 and QCR10 and QCR8 and yHMPu5000034631_Martiniozyma_abiesophila@Seq_2720 and QCR2) or (yHMPu5000035652_Torulaspora_maleeae@Seq_4301 and yHMPu5000035662_Meyerozyma_caribbica@Seq_994 and QCR7 and RIP1 and CYC7 and QCR6 and QCR9 and QCR10 and QCR8 and yHMPu5000034947_Ambrosiozyma_philentoma@Seq_4229 and QCR2) or (yHMPu5000035652_Torulaspora_maleeae@Seq_4301 and yHMPu5000035662_Meyerozyma_caribbica@Seq_994 and QCR7 and RIP1 and CYC7 and QCR6 and QCR9 and QCR10 and yHAB155_Kazachstania_spencerorum@Seq_2460 and CYT1 and QCR2) or (yHMPu5000035652_Torulaspora_maleeae@Seq_4301 and yHMPu5000035662_Meyerozyma_caribbica@Seq_994 and QCR7 and RIP1 and CYC7 and QCR6 and QCR9 and QCR10 and yHAB155_Kazachstania_spencerorum@Seq_2460 and yHMPu5000034631_Martiniozyma_abiesophila@Seq_2720 and QCR2) or (yHMPu5000035652_Torulaspora_maleeae@Seq_4301 and yHMPu5000035662_Meyerozyma_caribbica@Seq_994 and QCR7 and RIP1 and CYC7 and QCR6 and QCR9 and QCR10 and yHAB155_Kazachstania_spencerorum@Seq_2460 and yHMPu5000034947_Ambrosiozyma_philentoma@Seq_4229 and QCR2) or (yHMPu5000035652_Torulaspora_maleeae@Seq_4301 and yHMPu5000035662_Meyerozyma_caribbica@Seq_994 and QCR7 and RIP1 and yHAB134_Kazachstania_turicensis@Seq_5330 and QCR6 and QCR9 and QCR10 and QCR8 and CYT1 and QCR2) or (yHMPu5000035652_Torulaspora_maleeae@Seq_4301 and yHMPu5000035662_Meyerozyma_caribbica@Seq_994 and QCR7 and RIP1 and yHAB134_Kazachstania_turicensis@Seq_5330 and QCR6 and QCR9 and QCR10 and QCR8 and yHMPu5000034631_Martiniozyma_abiesophila@Seq_2720 and QCR2) or (yHMPu5000035652_Torulaspora_maleeae@Seq_4301 and yHMPu5000035662_Meyerozyma_caribbica@Seq_994 and QCR7 and RIP1 and yHAB134_Kazachstania_turicensis@Seq_5330 and QCR6 and QCR9 and QCR10 and QCR8 and yHMPu5000034947_Ambrosiozyma_philentoma@Seq_4229 and QCR2) or (yHMPu5000035652_Torulaspora_maleeae@Seq_4301 and yHMPu5000035662_Meyerozyma_caribbica@Seq_994 and QCR7 and RIP1 and yHAB134_Kazachstania_turicensis@Seq_5330 and QCR6 and QCR9 and QCR10 and yHAB155_Kazachstania_spencerorum@Seq_2460 and CYT1 and QCR2) or (yHMPu5000035652_Torulaspora_maleeae@Seq_4301 and yHMPu5000035662_Meyerozyma_caribbica@Seq_994 and QCR7 and RIP1 and yHAB134_Kazachstania_turicensis@Seq_5330 and QCR6 and QCR9 and QCR10 and yHAB155_Kazachstania_spencerorum@Seq_2460 and yHMPu5000034631_Martiniozyma_abiesophila@Seq_2720 and QCR2) or (yHMPu5000035652_Torulaspora_maleeae@Seq_4301 and yHMPu5000035662_Meyerozyma_caribbica@Seq_994 and QCR7 and RIP1 and yHAB134_Kazachstania_turicensis@Seq_5330 and QCR6 and QCR9 and QCR10 and yHAB155_Kazachstania_spencerorum@Seq_2460 and yHMPu5000034947_Ambrosiozyma_philentoma@Seq_4229 and QCR2) or (yHMPu5000035675_Kregervanrija_fluxuum@Seq_1063 and COR1 and QCR7 and Metschnikowia_dekortum@Seq_281 and CYC7 and QCR6 and QCR9 and QCR10 and QCR8 and CYT1 and QCR2) or (yHMPu5000035675_Kregervanrija_fluxuum@Seq_1063 and COR1 and QCR7 and Metschnikowia_dekortum@Seq_281 and CYC7 and QCR6 and QCR9 and QCR10 and QCR8 and yHMPu5000034631_Martiniozyma_abiesophila@Seq_2720 and QCR2) or (yHMPu5000035675_Kregervanrija_fluxuum@Seq_1063 and COR1 and QCR7 and Metschnikowia_dekortum@Seq_281 and CYC7 and QCR6 and QCR9 and QCR10 and QCR8 and yHMPu5000034947_Ambrosiozyma_philentoma@Seq_4229 and QCR2) or (yHMPu5000035675_Kregervanrija_fluxuum@Seq_1063 and COR1 and QCR7 and Metschnikowia_dekortum@Seq_281 and CYC7 and QCR6 and QCR9 and QCR10 and yHAB155_Kazachstania_spencerorum@Seq_2460 and CYT1 and QCR2) or (yHMPu5000035675_Kregervanrija_fluxuum@Seq_1063 and COR1 and QCR7 and Metschnikowia_dekortum@Seq_281 and CYC7 and QCR6 and QCR9 and QCR10 and yHAB155_Kazachstania_spencerorum@Seq_2460 and yHMPu5000034631_Martiniozyma_abiesophila@Seq_2720 and QCR2) or (yHMPu5000035675_Kregervanrija_fluxuum@Seq_1063 and COR1 and QCR7 and Metschnikowia_dekortum@Seq_281 and CYC7 and QCR6 and QCR9 and QCR10 and yHAB155_Kazachstania_spencerorum@Seq_2460 and yHMPu5000034947_Ambrosiozyma_philentoma@Seq_4229 and QCR2) or (yHMPu5000035675_Kregervanrija_fluxuum@Seq_1063 and COR1 and QCR7 and Metschnikowia_dekortum@Seq_281 and yHAB134_Kazachstania_turicensis@Seq_5330 and QCR6 and QCR9 and QCR10 and QCR8 and CYT1 and QCR2) or (yHMPu5000035675_Kregervanrija_fluxuum@Seq_1063 and COR1 and QCR7 and Metschnikowia_dekortum@Seq_281 and yHAB134_Kazachstania_turicensis@Seq_5330 and QCR6 and QCR9 and QCR10 and QCR8 and yHMPu5000034631_Martiniozyma_abiesophila@Seq_2720 and QCR2) or (yHMPu5000035675_Kregervanrija_fluxuum@Seq_1063 and COR1 and QCR7 and Metschnikowia_dekortum@Seq_281 and yHAB134_Kazachstania_turicensis@Seq_5330 and QCR6 and QCR9 and QCR10 and QCR8 and yHMPu5000034947_Ambrosiozyma_philentoma@Seq_4229 and QCR2) or (yHMPu5000035675_Kregervanrija_fluxuum@Seq_1063 and COR1 and QCR7 and Metschnikowia_dekortum@Seq_281 and yHAB134_Kazachstania_turicensis@Seq_5330 and QCR6 and QCR9 and QCR10 and yHAB155_Kazachstania_spencerorum@Seq_2460 and CYT1 and QCR2) or (yHMPu5000035675_Kregervanrija_fluxuum@Seq_1063 and COR1 and QCR7 and Metschnikowia_dekortum@Seq_281 and yHAB134_Kazachstania_turicensis@Seq_5330 and QCR6 and QCR9 and QCR10 and yHAB155_Kazachstania_spencerorum@Seq_2460 and yHMPu5000034631_Martiniozyma_abiesophila@Seq_2720 and QCR2) or (yHMPu5000035675_Kregervanrija_fluxuum@Seq_1063 and COR1 and QCR7 and Metschnikowia_dekortum@Seq_281 and yHAB134_Kazachstania_turicensis@Seq_5330 and QCR6 and QCR9 and QCR10 and yHAB155_Kazachstania_spencerorum@Seq_2460 and yHMPu5000034947_Ambrosiozyma_philentoma@Seq_4229 and QCR2) or (yHMPu5000035675_Kregervanrija_fluxuum@Seq_1063 and COR1 and QCR7 and RIP1 and CYC7 and QCR6 and QCR9 and QCR10 and QCR8 and CYT1 and QCR2) or (yHMPu5000035675_Kregervanrija_fluxuum@Seq_1063 and COR1 and QCR7 and RIP1 and CYC7 and QCR6 and QCR9 and QCR10 and QCR8 and yHMPu5000034631_Martiniozyma_abiesophila@Seq_2720 and QCR2) or (yHMPu5000035675_Kregervanrija_fluxuum@Seq_1063 and COR1 and QCR7 and RIP1 and CYC7 and QCR6 and QCR9 and QCR10 and QCR8 and yHMPu5000034947_Ambrosiozyma_philentoma@Seq_4229 and QCR2) or (yHMPu5000035675_Kregervanrija_fluxuum@Seq_1063 and COR1 and QCR7 and RIP1 and CYC7 and QCR6 and QCR9 and QCR10 and yHAB155_Kazachstania_spencerorum@Seq_2460 and CYT1 and QCR2) or (yHMPu5000035675_Kregervanrija_fluxuum@Seq_1063 and COR1 and QCR7 and RIP1 and CYC7 and QCR6 and QCR9 and QCR10 and yHAB155_Kazachstania_spencerorum@Seq_2460 and yHMPu5000034631_Martiniozyma_abiesophila@Seq_2720 and QCR2) or (yHMPu5000035675_Kregervanrija_fluxuum@Seq_1063 and COR1 and QCR7 and RIP1 and CYC7 and QCR6 and QCR9 and QCR10 and yHAB155_Kazachstania_spencerorum@Seq_2460 and yHMPu5000034947_Ambrosiozyma_philentoma@Seq_4229 and QCR2) or (yHMPu5000035675_Kregervanrija_fluxuum@Seq_1063 and COR1 and QCR7 and RIP1 and yHAB134_Kazachstania_turicensis@Seq_5330 and QCR6 and QCR9 and QCR10 and QCR8 and CYT1 and QCR2) or (yHMPu5000035675_Kregervanrija_fluxuum@Seq_1063 and COR1 and QCR7 and RIP1 and yHAB134_Kazachstania_turicensis@Seq_5330 and QCR6 and QCR9 and QCR10 and QCR8 and yHMPu5000034631_Martiniozyma_abiesophila@Seq_2720 and QCR2) or (yHMPu5000035675_Kregervanrija_fluxuum@Seq_1063 and COR1 and QCR7 and RIP1 and yHAB134_Kazachstania_turicensis@Seq_5330 and QCR6 and QCR9 and QCR10 and QCR8 and yHMPu5000034947_Ambrosiozyma_philentoma@Seq_4229 and QCR2) or (yHMPu5000035675_Kregervanrija_fluxuum@Seq_1063 and COR1 and QCR7 and RIP1 and yHAB134_Kazachstania_turicensis@Seq_5330 and QCR6 and QCR9 and QCR10 and yHAB155_Kazachstania_spencerorum@Seq_2460 and CYT1 and QCR2) or (yHMPu5000035675_Kregervanrija_fluxuum@Seq_1063 and COR1

(continued) and QCR7 and RIP1 and yHAB134_Kazachstania_turicensis@Seq_5330 and QCR6 and QCR9 and QCR10 and yHAB155_Kazachstania_spencerorum@Seq_2460 and yHMPu5000034631_Martiniozyma_abiesophila@Seq_2720 and QCR2) or (yHMPu5000035675_Kregervanrija_fluxuum@Seq_1063 and COR1 and QCR7 and RIP1 and yHAB134_Kazachstania_turicensis@Seq_5330 and QCR6 and QCR9 and QCR10 and yHAB155_Kazachstania_spencerorum@Seq_2460 and yHMPu5000034947_Ambrosiozyma_philentoma@Seq_4229 and QCR2) or (yHMPu5000035675_Kregervanrija_fluxuum@Seq_1063 and yHMPu5000035662_Meyerozyma_caribbica@Seq_994 and QCR7 and Metschnikowia_dekortum@Seq_281 and CYC7 and QCR6 and QCR9 and QCR10 and QCR8 and CYT1 and QCR2) or (yHMPu5000035675_Kregervanrija_fluxuum@Seq_1063 and yHMPu5000035662_Meyerozyma_caribbica@Seq_994 and QCR7 and Metschnikowia_dekortum@Seq_281 and CYC7 and QCR6 and QCR9 and QCR10 and QCR8 and yHMPu5000034631_Martiniozyma_abiesophila@Seq_2720 and QCR2) or (yHMPu5000035675_Kregervanrija_fluxuum@Seq_1063 and yHMPu5000035662_Meyerozyma_caribbica@Seq_994 and QCR7 and Metschnikowia_dekortum@Seq_281 and CYC7 and QCR6 and QCR9 and QCR10 and QCR8 and yHMPu5000034947_Ambrosiozyma_philentoma@Seq_4229 and QCR2) or (yHMPu5000035675_Kregervanrija_fluxuum@Seq_1063 and yHMPu5000035662_Meyerozyma_caribbica@Seq_994 and QCR7 and Metschnikowia_dekortum@Seq_281 and CYC7 and QCR6 and QCR9 and QCR10 and yHAB155_Kazachstania_spencerorum@Seq_2460 and CYT1 and QCR2) or (yHMPu5000035675_Kregervanrija_fluxuum@Seq_1063 and yHMPu5000035662_Meyerozyma_caribbica@Seq_994 and QCR7 and Metschnikowia_dekortum@Seq_281 and CYC7 and QCR6 and QCR9 and QCR10 and yHAB155_Kazachstania_spencerorum@Seq_2460 and yHMPu5000034631_Martiniozyma_abiesophila@Seq_2720 and QCR2) or (yHMPu5000035675_Kregervanrija_fluxuum@Seq_1063 and yHMPu5000035662_Meyerozyma_caribbica@Seq_994 and QCR7 and Metschnikowia_dekortum@Seq_281 and CYC7 and QCR6 and QCR9 and QCR10 and yHAB155_Kazachstania_spencerorum@Seq_2460 and yHMPu5000034947_Ambrosiozyma_philentoma@Seq_4229 and QCR2) or (yHMPu5000035675_Kregervanrija_fluxuum@Seq_1063 and yHMPu5000035662_Meyerozyma_caribbica@Seq_994 and QCR7 and Metschnikowia_dekortum@Seq_281 and yHAB134_Kazachstania_turicensis@Seq_5330 and QCR6 and QCR9 and QCR10 and QCR8 and CYT1 and QCR2) or (yHMPu5000035675_Kregervanrija_fluxuum@Seq_1063 and yHMPu5000035662_Meyerozyma_caribbica@Seq_994 and QCR7 and Metschnikowia_dekortum@Seq_281 and yHAB134_Kazachstania_turicensis@Seq_5330 and QCR6 and QCR9 and QCR10 and QCR8 and yHMPu5000034631_Martiniozyma_abiesophila@Seq_2720 and QCR2) or (yHMPu5000035675_Kregervanrija_fluxuum@Seq_1063 and yHMPu5000035662_Meyerozyma_caribbica@Seq_994 and QCR7 and Metschnikowia_dekortum@Seq_281 and yHAB134_Kazachstania_turicensis@Seq_5330 and QCR6 and QCR9 and QCR10 and QCR8 and yHMPu5000034947_Ambrosiozyma_philentoma@Seq_4229 and QCR2) or (yHMPu5000035675_Kregervanrija_fluxuum@Seq_1063 and yHMPu5000035662_Meyerozyma_caribbica@Seq_994 and QCR7 and Metschnikowia_dekortum@Seq_281 and yHAB134_Kazachstania_turicensis@Seq_5330 and QCR6 and QCR9 and QCR10 and yHAB155_Kazachstania_spencerorum@Seq_2460 and CYT1 and QCR2) or (yHMPu5000035675_Kregervanrija_fluxuum@Seq_1063 and yHMPu5000035662_Meyerozyma_caribbica@Seq_994 and QCR7 and Metschnikowia_dekortum@Seq_281 and yHAB134_Kazachstania_turicensis@Seq_5330 and QCR6 and QCR9 and QCR10 and yHAB155_Kazachstania_spencerorum@Seq_2460 and yHMPu5000034631_Martiniozyma_abiesophila@Seq_2720 and QCR2) or (yHMPu5000035675_Kregervanrija_fluxuum@Seq_1063 and yHMPu5000035662_Meyerozyma_caribbica@Seq_994 and QCR7 and Metschnikowia_dekortum@Seq_281 and yHAB134_Kazachstania_turicensis@Seq_5330 and QCR6 and QCR9 and QCR10 and yHAB155_Kazachstania_spencerorum@Seq_2460 and yHMPu5000034947_Ambrosiozyma_philentoma@Seq_4229 and QCR2) or (yHMPu5000035675_Kregervanrija_fluxuum@Seq_1063 and yHMPu5000035662_Meyerozyma_caribbica@Seq_994 and QCR7 and RIP1 and CYC7 and QCR6 and QCR9 and QCR10 and QCR8 and CYT1 and QCR2) or (yHMPu5000035675_Kregervanrija_fluxuum@Seq_1063 and yHMPu5000035662_Meyerozyma_caribbica@Seq_994 and QCR7 and RIP1 and CYC7 and QCR6 and QCR9 and QCR10 and QCR8 and yHMPu5000034631_Martiniozyma_abiesophila@Seq_2720 and QCR2) or (yHMPu5000035675_Kregervanrija_fluxuum@Seq_1063 and yHMPu5000035662_Meyerozyma_caribbica@Seq_994 and QCR7 and RIP1 and CYC7 and QCR6 and QCR9 and QCR10 and QCR8 and yHMPu5000034947_Ambrosiozyma_philentoma@Seq_4229 and QCR2) or (yHMPu5000035675_Kregervanrija_fluxuum@Seq_1063 and yHMPu5000035662_Meyerozyma_caribbica@Seq_994 and QCR7 and RIP1 and CYC7 and QCR6 and QCR9 and QCR10 and yHAB155_Kazachstania_spencerorum@Seq_2460 and CYT1 and QCR2) or (yHMPu5000035675_Kregervanrija_fluxuum@Seq_1063 and yHMPu5000035662_Meyerozyma_caribbica@Seq_994 and QCR7 and RIP1 and CYC7 and QCR6 and QCR9 and QCR10 and yHAB155_Kazachstania_spencerorum@Seq_2460 and yHMPu5000034631_Martiniozyma_abiesophila@Seq_2720 and QCR2) or (yHMPu5000035675_Kregervanrija_fluxuum@Seq_1063 and yHMPu5000035662_Meyerozyma_caribbica@Seq_994 and QCR7 and RIP1 and CYC7 and QCR6 and QCR9 and QCR10 and yHAB155_Kazachstania_spencerorum@Seq_2460 and yHMPu5000034947_Ambrosiozyma_philentoma@Seq_4229 and QCR2) or (yHMPu5000035675_Kregervanrija_fluxuum@Seq_1063 and yHMPu5000035662_Meyerozyma_caribbica@Seq_994 and QCR7 and RIP1 and yHAB134_Kazachstania_turicensis@Seq_5330 and QCR6 and QCR9 and QCR10 and QCR8 and CYT1 and QCR2) or (yHMPu5000035675_Kregervanrija_fluxuum@Seq_1063 and yHMPu5000035662_Meyerozyma_caribbica@Seq_994 and QCR7 and RIP1 and yHAB134_Kazachstania_turicensis@Seq_5330 and QCR6 and QCR9 and QCR10 and QCR8 and yHMPu5000034631_Martiniozyma_abiesophila@Seq_2720 and QCR2) or (yHMPu5000035675_Kregervanrija_fluxuum@Seq_1063 and yHMPu5000035662_Meyerozyma_caribbica@Seq_994 and QCR7 and RIP1 and yHAB134_Kazachstania_turicensis@Seq_5330 and QCR6 and QCR9 and QCR10 and QCR8 and yHMPu5000034947_Ambrosiozyma_philentoma@Seq_4229 and QCR2) or (yHMPu5000035675_Kregervanrija_fluxuum@Seq_1063 and yHMPu5000035662_Meyerozyma_caribbica@Seq_994 and QCR7 and RIP1 and yHAB134_Kazachstania_turicensis@Seq_5330 and QCR6 and QCR9 and QCR10 and yHAB155_Kazachstania_spencerorum@Seq_2460 and CYT1 and QCR2) or (yHMPu5000035675_Kregervanrija_fluxuum@Seq_1063 and yHMPu5000035662_Meyerozyma_caribbica@Seq_994 and QCR7 and RIP1 and yHAB134_Kazachstania_turicensis@Seq_5330 and QCR6 and QCR9 and QCR10 and yHAB155_Kazachstania_spencerorum@Seq_2460 and yHMPu5000034631_Martiniozyma_abiesophila@Seq_2720 and QCR2) or (yHMPu5000035675_Kregervanrija_fluxuum@Seq_1063 and yHMPu5000035662_Meyerozyma_caribbica@Seq_994 and QCR7 and RIP1 and yHAB134_Kazachstania_turicensis@Seq_5330 and QCR6 and QCR9 and QCR10 and yHAB155_Kazachstania_spencerorum@Seq_2460 and yHMPu5000034947_Ambrosiozyma_philentoma@Seq_4229 and QCR2)